Organism: Cannabis sativa subsp. indica

Inferred computationally, by protein orthology, from the curated rice pathway; names of forms and residue numbers follow that pathway's proteins.

Steps (the source gives no order; links and order are inferred where one step's product is used by another):

Step 1: Sedoheptulose-bisphosphatase
Reaction: H2O + D-sedoheptulose-1,7-bisphosphate => Pi + D-sedoheptulose-7-phosphate
Location: plastid stroma
Catalyst: PK02966.1, sedoheptulose-bisphosphatase activity (EC 3.1.3.37)
Where:
  D-sedoheptulose-1,7-bisphosphate = sedoheptulose 1,7-bisphosphate(4-)
  D-sedoheptulose-7-phosphate = sedoheptulose 7-phosphate(2-)
Leads to: step 2

Step 2: Transketolase
Reaction: D-glyceraldehyde-3-phosphate + D-sedoheptulose-7-phosphate => D-ribose-5-phosphate + D-xylulose-5-phosphate
Location: plastid stroma
Catalyst: PK08374.1, transketolase activity (EC 2.2.1.1)
Where:
  D-glyceraldehyde-3-phosphate = glyceraldehyde 3-phosphate
  D-ribose-5-phosphate = aldehydo-D-ribose 5-phosphate
Leads to: step 12, step 3

Step 3: Ribose 5-phosphate epimerase
Reaction: D-ribose-5-phosphate => D-ribulose-5-phosphate
Location: plastid stroma
Catalyst: Ribose-5-phosphate isomerase, ribose-5-phosphate isomerase activity (EC 5.3.1.6)
Where:
  Ribose-5-phosphate isomerase = any of PK02925.1, PK06929.1, PK07536.1
Leads to: step 4

Step 4: Phosphoribulokinase
Reaction: D-ribulose-5-phosphate + ATP => D-ribulose-1,5-bisphosphate + ADP
Location: plastid stroma
Catalyst: PK08893.1, phosphoribulokinase activity (EC 2.7.1.19)
Where:
  D-ribulose-1,5-bisphosphate = D-ribose 1,5-bisphosphate
Leads to: step 5

Step 5: Ribulose-bisphosphate carboxylase
Reaction: D-ribulose-1,5-bisphosphate + CO2 + H2O => 3PG + H+
Location: plastid stroma
Catalyst: Homologues of ribulose bisphosphate carboxylase small chain (LOC_OS12G17600.1), ribulose-bisphosphate carboxylase activity (EC 4.1.1.39)
Where:
  3PG = 3-phosphonato-D-glycerate(3-)
  Homologues of ribulose bisphosphate carboxylase small chain (LOC_OS12G17600.1) = any of PK04454.1, PK03199.1
Leads to: step 6

Step 6: 1,3-bisphospho-D-glycerate + ADP <=> 3-phosphoglycerate + ATP
Reaction: 3PG + ATP => ADP + 1,3-Bisphospho-D-glycerate
Location: plastid stroma
Catalyst: Homologues of phosphoglycerate kinase (LOC_Os01g58610), phosphoglycerate kinase activity (EC 2.7.2.3)
Where:
  1,3-Bisphospho-D-glycerate = 3-phosphonato-D-glyceroyl phosphate(4-)
  Homologues of phosphoglycerate kinase (LOC_Os01g58610) = any of PK10276.1, PK06000.1, PK13776.1
Follows, from another pathway: D-glyceraldehyde 3-phosphate + NAD+ + orthophosphate <=> 1,3-bisphospho-D-glycerate + NADH + H+ [cytosol]
Leads to: step 7

Step 7: Glyceraldehyde-3-phosphate dehydrogenase (NAD(P)) (phosphorylating)
Reaction: 1,3-Bisphospho-D-glycerate + NAD(P)H => D-glyceraldehyde-3-phosphate + NAD(P)+ + Pi
Location: plastid stroma
Catalyst: PK04540.1, glyceraldehyde-3-phosphate dehydrogenase (phosphorylating, [NAD(P)+] ) activity (EC 1.2.1.59)
Where:
  NAD(P)H = any of NADH, NADPH
  NAD(P)+ = any of NAD+, NADP+
Follows, from another pathway: 1,3-bisphospho-D-glycerate + ADP <=> 3-phosphoglycerate + ATP [cytosol]
Leads to: step 2, step 8, step 9, step 11

Step 8: D-glyceraldehyde 3-phosphate <=> dihydroxyacetone phosphate
Reaction: D-glyceraldehyde-3-phosphate => DHAP
Location: plastid stroma
Catalyst: Homologues of triosephosphate isomerase (LOC_OS09G36450.1), triose-phosphate isomerase activity (EC 5.3.1.1)
Where:
  DHAP = glycerone phosphate(2-)
  Homologues of triosephosphate isomerase (LOC_OS09G36450.1) = any of PK09041.1, PK01677.1
Follows, from another pathway: Fructose 1,6-bisphosphate <=> dihydroxyacetone phosphate + glyceraldehyde 3-phosphate [cytosol]
Leads to: step 9

Step 9: Fructose 1,6-bisphosphate <=> dihydroxyacetone phosphate + glyceraldehyde 3-phosphate
Reaction: DHAP + D-glyceraldehyde-3-phosphate => D-Fructose 1,6-bisphosphate
Location: plastid stroma
Catalyst: fructose-bisphospate aldolase, fructose-bisphosphate aldolase activity (EC 4.1.2.13)
Where:
  D-Fructose 1,6-bisphosphate = beta-D-fructofuranose 1,6-bisphosphate(4-)
  fructose-bisphospate aldolase = any of PK15068.1, PK01589.1, Homologues of Fructose-bisphosphate aldolase (LOC_Os06g40640)
  Homologues of Fructose-bisphosphate aldolase (LOC_Os06g40640) = any of PK15489.1, PK29479.1, PK03734.1
Follows, from another pathway: D-glyceraldehyde 3-phosphate + NAD+ + orthophosphate <=> 1,3-bisphospho-D-glycerate + NADH + H+ [cytosol]
Leads to: step 10

Step 10: Fructose-bisphosphatase
Reaction: D-Fructose 1,6-bisphosphate + H2O => Fru(6)P + Pi
Location: plastid stroma
Catalyst: fructose-1,6-bisphosphatase, fructose 1,6-bisphosphate 1-phosphatase activity (EC 3.1.3.11)
Where:
  Fru(6)P = D-fructofuranose 6-phosphate(2-)
  fructose-1,6-bisphosphatase = any of PK17482.1, PK14922.1
Follows, from another pathway: Fructose 1,6-bisphosphate <=> dihydroxyacetone phosphate + glyceraldehyde 3-phosphate [cytosol]
Leads to: step 11

Step 11: Transketolase
Reaction: Fru(6)P + D-glyceraldehyde-3-phosphate => D-xylulose-5-phosphate + D-erythrose-4-phosphate
Location: plastid stroma
Catalyst: PK08374.1, transketolase activity (EC 2.2.1.1)
Leads to: step 12

Step 12: ribulose phosphate 3-epimerase
Reaction: D-xylulose-5-phosphate => D-ribulose-5-phosphate
Location: plastid stroma
Catalyst: PK14877.1, D-ribulose-phosphate 3-epimerase activity (EC 5.1.3.1)
Leads to: step 4

Members (22): PK01589.1, PK01677.1, PK02925.1, PK02966.1, PK03199.1, PK03734.1, PK04454.1, PK04540.1, PK06000.1, PK06929.1, PK07536.1, PK08374.1, PK08893.1, PK09041.1, PK10276.1, PK13776.1, PK14877.1, PK14922.1, PK15068.1, PK15489.1, PK17482.1, PK29479.1

Pathway: Calvin cycle
Plant Reactome R-CSK-1119519; GO: reductive pentose-phosphate cycle (GO:0019253)

Parent pathway: Carbohydrate metabolism